Gluconeogenesis in Atlantibacter hermannii NBRC 105704

Class: Carbohydrate biosynthesis. Proteins placed by automatic annotation (unreviewed entries).

Member: pyruvate, water dikinase (EC 2.7.9.2). Genes: ppsA (EH105704_01_00530, H5UYP4)
  pyruvate + ATP + H2O = phosphoenolpyruvate + AMP + phosphate + 2 H(+) [RHEA:11364]
Member: glucose-6-phosphate isomerase (EC 5.3.1.9). Genes: pgi (EH105704_21_00330, H5V774)
  alpha-D-glucose 6-phosphate = beta-D-fructose 6-phosphate [RHEA:11816]
Member: triose-phosphate isomerase (EC 5.3.1.1). Genes: tpiA (EH105704_01_06620, H5UXL9), tpiA (EH105704_08_01180, H5V432)
  D-glyceraldehyde 3-phosphate = dihydroxyacetone phosphate [RHEA:18585]
Member: phosphoenolpyruvate carboxykinase (ATP) (EC 4.1.1.49). Genes: pckA (EH105704_07_00590, H5V3D4)
  oxaloacetate + ATP = phosphoenolpyruvate + ADP + CO2 [RHEA:18617]
